Propanoate metabolism in unclassified Erysipelotrichaceae (metagenomic species pangenome msp_0231)
Subsystem of Gut microbiome atlas model msp_0231, a genome-scale metabolic model of unclassified Erysipelotrichaceae (metagenomic species pangenome msp_0231). It holds 7 reactions.
The model file names no subsystems; reactions are grouped by the subsystem or pathway that their identifiers have in BiGG, VMH, KEGG or MetaCyc, so a group may be only a fragment of its pathway.

1. 2-Hydroxybutyrate:NAD+ oxidoreductase (rxn00741), EC 1.1.1.27
   NADH + H+ + 2-Oxobutyrate -> NAD + 2-Hydroxybutyrate  (cytosol)

2. Propane-1,2-diol:NAD+ oxidoreductase (rxn01615), EC 1.1.1.77
   NADH + H+ + L-Lactaldehyde -> NAD + 1,2-Propanediol  (cytosol)

3. Propane-1,3-diol:NAD+ 1-oxidoreductase (rxn01710), EC 1.1.1.202
   NADH + H+ + Propanal -> NAD + Optal  (cytosol)

4. Acetyl-CoA:formate C-acetyltransferase (rxn04794), EC 2.3.1.54
   CoA + 2-Oxobutyrate -> Formate + Propionyl-CoA  (cytosol)

5. acetyl-CoA:phosphate acetyltransferase (rxn00670), EC 2.3.1.8
   Phosphate + H+ + Propionyl-CoA <-> CoA + Propionyl phosphate  (cytosol)

6. ATP:acetate phosphotransferase (rxn00985), EC 2.7.2.1, 2.7.2.15
   ADP + Propionyl phosphate -> ATP + H+ + Propionate  (cytosol)

7. Propanoyl-CoA:(acceptor) 2,3-oxidoreductase (rxn06691), EC 1.3.99.3
   Propionyl-CoA + Electron-transferring flavoprotein <-> Acrylyl-CoA + Reduced electron-transferring flavoprotein  (cytosol)